Organism: Olea europaea var. sylvestris
Source: Oeuropaea_sylvestrisCyc enzyme list, placed on PMN pathways by enzyme name (computationally predicted pathway/genome database)

Steps:
1. 2 superoxide + 2 H+ => hydrogen peroxide + dioxygen (EC 1.15.1.1; location: periplasm (sensu Gram-negative Bacteria), cytosol)
   enzyme: superoxide dismutase, encoded by Oeu003221.2, Oeu023181.1, Oeu064910.1, Oeu044798.1, Oeu034520.2, Oeu036535.1, Oeu020202.1, Oeu044161.2, Oeu001361.1
2. 2 hydrogen peroxide => 2 H2O + dioxygen (EC 1.11.1.6, 1.11.1.21; location: periplasm (sensu Gram-negative Bacteria), cytosol)
   enzyme: catalase, encoded by Oeu029238.1, Oeu022016.1, Oeu042488.1, Oeu056414.1, Oeu033834.2

Genes (14): Oeu003221.2, Oeu023181.1, Oeu064910.1, Oeu044798.1, Oeu034520.2, Oeu036535.1, Oeu020202.1, Oeu044161.2, Oeu001361.1, Oeu029238.1, Oeu022016.1, Oeu042488.1, Oeu056414.1, Oeu033834.2

The pathway described above is: superoxide radicals degradation

Identifier: DETOX1-PWY
Synonyms: removal of superoxide radicals
Pathway class: Reactive Oxygen Species Degradation
Part of: reactive oxygen species degradation
Evidence in the reference record: experimental

Summary (from the reference record of this pathway):
General background: All organisms living in an aerobic environment are exposed to reactive oxygen species (ROS) that are formed through metabolic processes and various environmental stresses such as drought, air pollutants, UV light and high light intensities, chilling temperatures and external chemicals [PMID 11997379]. ROS such as superoxide- and hydroxyl radicals as well as hydrogen peroxide can cause significant damage to cell organelles accommodating vital metabolic processes such as photosynthesis and respiration. Plants have developed a defense system to face oxidative stress and scavenge oxidative radicals in form of enzymes that can detoxify ROS, such as superoxide dismutase (SOD) and catalase (CAT) (this pathway). Active oxygen species are produced during the beta-oxidation of fatty acids or as a result of photorespiration [PMID 8819328]. Arabidopsis thaliana, a member of the mustard family (oilseed plants) stores energy reserves preliminary as lipids that undergo β-oxidation during germination. As a result of that metabolic process H2O2 is produced which is detoxified by catalase. Superoxide radicals are by-products of any electron chain operating in plant cells which are disposed by superoxide dismutase. As a result ROS can be found in any compartment of the cell and plants have developed small gene families encoding for SOD and CAT that are operating in the various cell compartments [PMID 9765550] [PMID 9214587]. About the pathway: SOD's represent the first line of defense against ROS converting superoxide radicals to hydrogen peroxide and water. SOD's are differentiated with regard to their metal cofactor. There are iron-dependent, manganese-dependent and copper/zinc-dependent SOD's found in plants which differ not only by their metal cofactor but also by their subcellular location. FeSOD's are located in chloroplasts and are regarded as the most ancient SOD group. MnSOD's are found in the mitochondrion and the peroxisome and are structurally very similar to FeSOD's. The last group, the Cu-ZnSOD's operates in chloroplasts, the cytosol and even extracellular space. They are structurally very different from the other two SOD groups because of the different electrical properties of copper in comparison to iron or manganese that caused a major structural change of the protein [PMID 11997379]. To date seven SOD's have been identified Arabidopsis, three of them iron-dependent, three having copper as metal cofactor and one manganese-dependent SOD [PMID 1731963] [PMID 2263641] [PMID 9765550]. It has been demonstrated that a copper-chaperone (AtCCS, At1g12520) is crucial for the activation of all three Cu/Zn-dependent SOD's in Arabdiopsis. The SOD holoenzyme usually constitutes either a homodimer or a homotetramer. However, the exact composition of the SOD's in Arabidopsis is currently not known and remains to be verified (here displayed as polypeptides). Catalase is second in the defense line against active oxygen converting hydrogen peroxide into water and oxygen. Three genes encoding subunits of catalase and at least 6 catalase isoenzymes have been identified in Arabidopsis so far [PMID 12232134] [PMID 9214587] [PMID 8819328] [PMID 8668130]. Besides their implication in detoxifying ROS, catalase is thought to play a role in the signal transduction pathway in plants leading to the development of SAR (systemic aquired resistance) [PMID 7953568]. The functional protein of catalase is a tetramer but the question whether it exists as homo- or heterotetramer of the corresponding subunits remains to be investigated.
